2686091.3 (emmamglass/ProbioticsAndWomensHealth): Alanine, aspartate and glutamate metabolism
Organism: Virgibacillus ihumii
22 reactions and 38 genes.
The model file names no subsystems; reactions are grouped by the subsystem or pathway that their identifiers have in BiGG, VMH, KEGG or MetaCyc, so a group may be only a fragment of its pathway.
The model names genes by KEGG entries, such as bkw:BkAM31D_19455. These are probably homologs, not this organism's own genes.

1. (S)-1-Pyrroline-5-Carboxylate:Nadp+ Oxidoreductase (rxn33563_c), EC 1.5.1.12
   1-Pyrroline-5-carboxylate + 2 H2O + NADP ⇌ L-Glutamate + NADPH + H+  (cytosol)
   Genes: bkw:BkAM31D_19455 or ocn:CUC15_12940 or lao:AOX59_17730 or scs:Sta7437_2545 or vhl:BME96_02845

2. 1-Pyrroline-5-Carboxylate Dehydrogenase (rxn32901_c), EC 1.5.1.12
   2 H2O + NAD + 1-Pyrroline-5-carboxylate ⇌ NADH + L-Glutamate + H+  (cytosol)
   Genes: bkw:BkAM31D_19455 or ocn:CUC15_12940 or lao:AOX59_17730 or scs:Sta7437_2545 or vhl:BME96_02845

3. L-Glutamate:NAD+ oxidoreductase (deaminating) (rxn19827_c), EC 1.4.1.2, 1.4.1.3, 1.4.1.4
   H2O + NAD + L-Glutamate ⇌ NADH + NH3 + 2-Oxoglutarate + H+  (cytosol)
   Genes: vil:CFK37_14730 or vne:CFK40_13480

4. Glutamate Dehydrogenase 2 (rxn27887_c), EC 1.4.1.3, 1.4.1.4
   H2O + NADP + L-Glutamate ⇌ NADPH + NH3 + 2-Oxoglutarate + H+  (cytosol)
   Genes: vil:CFK37_06670 or vne:CFK40_14250 or vne:CFK40_13480 or fva:FV113G1_18060 or vne:CFK40_14255

5. GOGAT (rxn27889_c), EC 1.4.1.13
   NADP + 2 L-Glutamate ⇌ NADPH + 2-Oxoglutarate + L-Glutamine + H+  (cytosol)
   Genes: vne:CFK40_14250 or fva:FV113G1_18060 or vne:CFK40_14255

6. 2-oxoglutarate-glutamate aminotransferase (rxn30355_c), EC 2.6.1.1
   2-Oxoglutarate + L-Aspartate ⇌ L-Glutamate + Oxaloacetate  (cytosol)
   Genes: vil:CFK37_14955

7. Glutamate-Ammonia Ligase (rxn19836_c), EC 6.3.1.2
   ATP + NH3 + L-Glutamate → ADP + Phosphate + L-Glutamine + H+  (cytosol)
   Genes: lao:AOX59_03195

8. GLUN (rxn30680_c), EC 3.5.1.2, 3.5.1.38, 6.3.5.4
   H2O + L-Glutamine → NH3 + L-Glutamate  (cytosol)
   Genes: vir:X953_03865 or vil:CFK37_16055 or vne:CFK40_12825 or haxi:HAALTHF_04080n or bcoa:BF29_526

9. Glucosamine--Fructose-6-Phosphate Aminotransferase (Isomerizing) (rxn32371_c), EC 2.6.1.16
   L-Glutamine + D-fructose-6-phosphate ⇌ L-Glutamate + D-Glucosamine phosphate  (cytosol)
   Genes: vil:CFK37_04915

10. Gaba Transaminase (rxn27867_c), EC 2.6.1.19
   2-Oxoglutarate + GABA ⇌ L-Glutamate + 4-Oxobutanoate  (cytosol)
   Genes: lao:AOX59_17785

11. Succinate-Semialdehyde Dehydrogenase (Nad(P)+) (rxn32195_c), EC 1.2.1.16, 1.2.1.79
   4-Oxobutanoate + H2O + NADP ⇌ NADPH + Succinate + 2 H+  (cytosol)
   Genes: vil:CFK37_11360 or bce:BC2241

12. Succinate-semialdehyde dehydrogenase (rxn31894_c), EC 1.2.1.16, 1.2.1.24
   H2O + NAD + 4-Oxobutanoate ⇌ NADH + Succinate + 2 H+  (cytosol)
   Genes: vil:CFK37_11360 or bce:BC2241

13. AS (rxn38046_c), EC 6.3.5.4
   H2O + ATP + L-Aspartate + L-Glutamine → PPi + AMP + L-Glutamate + 2 H+ + L-Asparagine  (cytosol)
   Genes: vne:CFK40_05975 or vig:BKP57_02930

14. ASNN (rxn30618_c), EC 3.5.1.1, 3.5.1.38
   L-Asparagine + H2O → NH3 + L-Aspartate  (cytosol)
   Genes: can:Cyan10605_1306 or vhl:BME96_09620 or cmp:Cha6605_5076 or lec:LGMK_02530

15. L-Aspartate ammonia-lyase (rxn00347_c), EC 3.5.1.38, 4.3.1.1
   L-Aspartate ⇌ Fumarate + NH3  (cytosol)
   Genes: nev:NTE_00759 or caby:Cabys_2095

16. 2-(Nomega-L-arginino)succinate arginine-lyase (fumarate-forming) (rxn27716_c), EC 4.3.2.1
   L-Argininosuccinate ⇌ L-Arginine + Fumarate  (cytosol)
   Genes: hmr:Hipma_0862 or vir:X953_18200

17. ARGSS (rxn27717_c), EC 6.3.4.5
   ATP + L-Aspartate + Citrulline → PPi + AMP + 2 H+ + L-Argininosuccinate  (cytosol)
   Genes: vhl:BME96_17690

18. Aspartate Racemase (rxn00348_c), EC 5.1.1.13
   L-Aspartate ⇌ D-Aspartate  (cytosol)
   Genes: lao:AOX59_07355

19. 2-Oxosuccinamate amidohydrolase (rxn24177_c), EC 3.5.1.-, 3.5.1.3
   2-Oxosuccinamate + H2O ⇌ NH3 + Oxaloacetate  (cytosol)
   Genes: vne:CFK40_04220 or vhl:BME96_17610

20. 2-Oxoglutaramate amidohydrolase (rxn31885_c), EC 3.5.1.-, 3.5.1.111, 3.5.1.3
   2-Oxoglutaramate + H2O ⇌ NH3 + 2-Oxoglutarate  (cytosol)
   Genes: vne:CFK40_04220 or vhl:BME96_17610

21. L-Alanine:NAD+ oxidoreductase (deaminating) (rxn00278_c), EC 1.4.1.1
   H2O + NAD + L-Alanine ⇌ NADH + NH3 + Pyruvate + H+  (cytosol)
   Genes: vil:CFK37_10390

22. Alanine--Glyoxylate Aminotransferase (rxn32557_c), EC 2.6.1.44
   L-Alanine + Glyoxalate ⇌ Pyruvate + Glycine  (cytosol)
   Genes: pel:SAR11G3_01299